# Oxidative phosphorylation - Sutterella faecalis
KEGG pathway sutk00190
Organism: Sutterella faecalis (Prokaryotes > Bacteria > Betaproteobacteria > Sutterella)
Genes are placed on KEGG's reference pathway by orthology. The organism may not use every step.
Class: Metabolism > Energy metabolism

[Reactions]
- Succinate + Quinone => Fumarate + Hydroquinone. Quinone + Succinate <=> Hydroquinone + Fumarate (R02164, EC 1.3.5.1). Catalysed by succinate dehydrogenase flavoprotein subunit: FG381_05410; succinate dehydrogenase iron-sulfur subunit: FG381_05405; succinate dehydrogenase subunit C: FG381_06640.

[Modules complete in this genome]
- F-type ATPase, prokaryotes and chloroplasts (M00157)
